Glycine biosynthesis in Seonamhaeicola marinus

Class: Amino-acid biosynthesis. Proteins placed by automatic annotation (unreviewed entries).

Sub-pathway: glycine from L-serine
Step 1 of 1: glycine hydroxymethyltransferase (EC 2.1.2.1). Genes: glyA (FUA24_09495, A0A5D0I5D2)
  (6R)-5,10-methylene-5,6,7,8-tetrahydrofolate + glycine + H2O = (6S)-5,6,7,8-tetrahydrofolate + L-serine [RHEA:15481]
